# Peptidoglycan biosynthesis - Fervidobacterium islandicum
KEGG pathway fia00550
Organism: Fervidobacterium islandicum (Prokaryotes > Bacteria > Thermotogota > Fervidobacterium)
Genes are placed on KEGG's reference pathway by orthology. The organism may not use every step.
Class: Metabolism > Glycan biosynthesis and metabolism

[Reactions]
UDP-N-acetyl-alpha-D-glucosamine => UDP-N-acetyl-3-(1-carboxyvinyl)-D-glucosamine. Phosphoenolpyruvate + UDP-N-acetyl-alpha-D-glucosamine <=> UDP-N-acetyl-3-(1-carboxyvinyl)-D-glucosamine + Orthophosphate (R00660, EC 2.5.1.7). Catalysed by UDP-N-acetylglucosamine 1-carboxyvinyltransferase: murA (NA23_00370).
UDP-N-acetyl-3-(1-carboxyvinyl)-D-glucosamine => UDP-N-acetylmuramate. UDP-N-acetylmuramate + NAD+ <=> UDP-N-acetyl-3-(1-carboxyvinyl)-D-glucosamine + NADH + H+ (R03191, EC 1.3.1.98). Catalysed by UDP-N-acetylmuramate dehydrogenase: murB (NA23_03775).
UDP-N-acetylmuramate => UDP-N-acetylmuramoyl-L-alanine. ATP + UDP-N-acetylmuramate + L-Alanine <=> ADP + Orthophosphate + UDP-N-acetylmuramoyl-L-alanine (R03193, EC 6.3.2.8). Catalysed by UDP-N-acetylmuramate--alanine ligase: murC (NA23_09495).
UDP-N-acetylmuramoyl-L-alanine => UDP-N-acetylmuramoyl-L-alanyl-D-glutamate. ATP + UDP-N-acetylmuramoyl-L-alanine + D-Glutamate <=> ADP + Orthophosphate + UDP-N-acetylmuramoyl-L-alanyl-D-glutamate (R02783, EC 6.3.2.9). Catalysed by UDP-N-acetylmuramoylalanine--D-glutamate ligase: murD (NA23_09650).
UDP-N-acetylmuramoyl-L-alanyl-gamma-D-glutamyl-L-lysine + D-Alanyl-D-alanine => UDPMurNAc(oyl-L-Ala-D-gamma-Glu-L-Lys-D-Ala-D-Ala). ATP + UDP-N-acetylmuramoyl-L-alanyl-gamma-D-glutamyl-L-lysine + D-Alanyl-D-alanine <=> ADP + Orthophosphate + UDPMurNAc(oyl-L-Ala-D-gamma-Glu-L-Lys-D-Ala-D-Ala) (R04573, EC 6.3.2.10). Catalysed by UDP-N-acetylmuramoyl-tripeptide--D-alanyl-D-alanine ligase: murF (NA23_02865).
UDPMurNAc(oyl-L-Ala-D-gamma-Glu-L-Lys-D-Ala-D-Ala) + di-trans,poly-cis-Undecaprenyl phosphate => MurAc(oyl-L-Ala-D-gamma-Glu-L-Lys-D-Ala-D-Ala)-diphospho-undecaprenol. UDPMurNAc(oyl-L-Ala-D-gamma-Glu-L-Lys-D-Ala-D-Ala) + di-trans,poly-cis-Undecaprenyl phosphate <=> UMP + MurAc(oyl-L-Ala-D-gamma-Glu-L-Lys-D-Ala-D-Ala)-diphospho-undecaprenol (R05629, EC 2.7.8.13). Catalysed by phospho-N-acetylmuramoyl-pentapeptide-transferase: mraY (NA23_02870).
MurAc(oyl-L-Ala-D-gamma-Glu-L-Lys-D-Ala-D-Ala)-diphospho-undecaprenol => Undecaprenyl-diphospho-N-acetylmuramoyl-(N-acetylglucosamine)-L-alanyl-gamma-D-glutamyl-L-lysyl-D-alanyl-D-alanine. MurAc(oyl-L-Ala-D-gamma-Glu-L-Lys-D-Ala-D-Ala)-diphospho-undecaprenol + UDP-N-acetyl-alpha-D-glucosamine <=> Undecaprenyl-diphospho-N-acetylmuramoyl-(N-acetylglucosamine)-L-alanyl-gamma-D-glutamyl-L-lysyl-D-alanyl-D-alanine + UDP (R05662, EC 2.4.1.227). Catalysed by UDP-N-acetylglucosamine--N-acetylmuramyl-(pentapeptide) pyrophosphoryl-undecaprenol N-acetylglucosamine transferase: NA23_09490.
UDP-N-acetylmuramoyl-L-alanyl-D-glutamate => UDP-N-acetylmuramoyl-L-alanyl-gamma-D-glutamyl-meso-2,6-diaminopimelate. ATP + UDP-N-acetylmuramoyl-L-alanyl-D-glutamate + meso-2,6-Diaminoheptanedioate <=> ADP + Orthophosphate + UDP-N-acetylmuramoyl-L-alanyl-gamma-D-glutamyl-meso-2,6-diaminopimelate (R02788, EC 6.3.2.13). Catalysed by UDP-N-acetylmuramoyl-L-alanyl-D-glutamate--2,6-diaminopimelate ligase: NA23_02860.
UDP-N-acetylmuramoyl-L-alanyl-gamma-D-glutamyl-meso-2,6-diaminopimelate + D-Alanyl-D-alanine => UDP-N-acetylmuramoyl-L-alanyl-D-glutamyl-6-carboxy-L-lysyl-D-alanyl-D-alanine. ATP + UDP-N-acetylmuramoyl-L-alanyl-gamma-D-glutamyl-meso-2,6-diaminopimelate + D-Alanyl-D-alanine <=> ADP + Orthophosphate + UDP-N-acetylmuramoyl-L-alanyl-D-glutamyl-6-carboxy-L-lysyl-D-alanyl-D-alanine (R04617, EC 6.3.2.10). Catalysed by UDP-N-acetylmuramoyl-tripeptide--D-alanyl-D-alanine ligase: murF.
UDP-N-acetylmuramoyl-L-alanyl-D-glutamyl-6-carboxy-L-lysyl-D-alanyl-D-alanine + di-trans,poly-cis-Undecaprenyl phosphate => Undecaprenyl-diphospho-N-acetylmuramoyl-L-alanyl-D-glutamyl-meso-2,6-diaminopimeloyl-D-alanyl-D-alanine. UDP-N-acetylmuramoyl-L-alanyl-D-glutamyl-6-carboxy-L-lysyl-D-alanyl-D-alanine + di-trans,poly-cis-Undecaprenyl phosphate <=> UMP + Undecaprenyl-diphospho-N-acetylmuramoyl-L-alanyl-D-glutamyl-meso-2,6-diaminopimeloyl-D-alanyl-D-alanine (R05630, EC 2.7.8.13). Catalysed by phospho-N-acetylmuramoyl-pentapeptide-transferase: mraY.
Undecaprenyl-diphospho-N-acetylmuramoyl-L-alanyl-D-glutamyl-meso-2,6-diaminopimeloyl-D-alanyl-D-alanine => Undecaprenyl-diphospho-N-acetylmuramoyl-(N-acetylglucosamine)-L-alanyl-D-glutamyl-meso-2,6-diaminopimeloyl-D-alanyl-D-alanine. Undecaprenyl-diphospho-N-acetylmuramoyl-L-alanyl-D-glutamyl-meso-2,6-diaminopimeloyl-D-alanyl-D-alanine + UDP-N-acetyl-alpha-D-glucosamine <=> Undecaprenyl-diphospho-N-acetylmuramoyl-(N-acetylglucosamine)-L-alanyl-D-glutamyl-meso-2,6-diaminopimeloyl-D-alanyl-D-alanine + UDP (R05032, EC 2.4.1.227). Catalysed by UDP-N-acetylglucosamine--N-acetylmuramyl-(pentapeptide) pyrophosphoryl-undecaprenol N-acetylglucosamine transferase: NA23_09490.
UDP-N-acetyl-3-(1-carboxyvinyl)-D-glucosamine => UDP-N-acetylmuramate. UDP-N-acetylmuramate + NADP+ <=> UDP-N-acetyl-3-(1-carboxyvinyl)-D-glucosamine + NADPH + H+ (R03192, EC 1.3.1.98). Catalysed by UDP-N-acetylmuramate dehydrogenase: murB.
D-Alanine <=> D-Alanyl-D-alanine. ATP + 2 D-Alanine <=> ADP + Orthophosphate + D-Alanyl-D-alanine (R01150, EC 6.3.2.4). Catalysed by D-alanine-D-alanine ligase: NA23_09120.
trans,trans-Farnesyl diphosphate => di-trans,poly-cis-Undecaprenyl diphosphate. trans,trans-Farnesyl diphosphate + 8 Isopentenyl diphosphate <=> di-trans,poly-cis-Undecaprenyl diphosphate + 8 Diphosphate (R06447, EC 2.5.1.31). Catalysed by undecaprenyl diphosphate synthase: uppS (NA23_00335).
di-trans,poly-cis-Undecaprenyl diphosphate => di-trans,poly-cis-Undecaprenyl phosphate. di-trans,poly-cis-Undecaprenyl diphosphate + H2O <=> di-trans,poly-cis-Undecaprenyl phosphate + Orthophosphate (R05627, EC 3.6.1.27). Catalysed by undecaprenyl-diphosphatase: NA23_02590.

[Other genes on the map]
NA23_05640: transglycosylase domain-containing protein [K05366; EC 2.4.99.28, 3.4.16.4]
NA23_07200: peptidoglycan glycosyltransferase [K05515; EC 3.4.16.4]
NA23_10415: penicillin-binding protein 2 [K03587; EC 3.4.16.4]
NA23_08135: D-alanyl-D-alanine carboxypeptidase [K07259; EC 3.4.16.4, 3.4.21.-]
NA23_05155: beta-lactamase family protein [K21469; EC 3.4.16.4]
